One subsystem of EMBL GEMs Streptomyces catenulae NRRL B 2342, a genome-scale metabolic model of Streptomyces catenulae NRRL B 2342: 15 reactions and 19 genes.
The model file names no subsystems; reactions are grouped by the subsystem or pathway that their identifiers have in BiGG, VMH, KEGG or MetaCyc, so a group may be only a fragment of its pathway.

- Allantoate + H2O ⇌ (-)-Ureidoglycolate + Urea in the cytosol. Allantoate amidinohydrolase  reversible (EC 3.5.3.4), encoded by WP_030282208.1 or WP_030283954.1.
- ATP + Alpha-D-Ribose 5-phosphate ⇌ AMP + H+ + 5-Phospho-alpha-D-ribose 1-diphosphate in the cytosol. Phosphoribosylpyrophosphate synthetase (EC 2.7.6.1), encoded by WP_030282120.1.
- ATP + 5-Phospho-alpha-D-ribose 1-diphosphate → Diphosphate + 1-(5-Phosphoribosyl)-ATP in the cytosol. ATP phosphoribosyltransferase (EC 2.4.2.17), encoded by WP_030278682.1.
- H2O + 1-(5-Phosphoribosyl)-ATP → H+ + Diphosphate + 1-(5-Phosphoribosyl)-AMP in the cytosol. Phosphoribosyl-ATP pyrophosphatase (EC 3.6.1.31), encoded by WP_030278680.1.
- H2O + 1-(5-Phosphoribosyl)-AMP → 1-(5-Phosphoribosyl)-5-[(5-phosphoribosylamino)methylideneamino]imidazole-4-carboxamide in the cytosol. Phosphoribosyl-AMP cyclohydrolase (EC 3.5.4.19), encoded by WP_030281664.1.
- 1-(5-Phosphoribosyl)-5-[(5-phosphoribosylamino)methylideneamino]imidazole-4-carboxamide ⇌ 5-[(5-phospho-1-deoxyribulos-1-ylamino)methylideneamino]-1-(5-phosphoribosyl)imidazole-4-carboxamide in the cytosol. 1-(5-phosphoribosyl)-5-[(5-phosphoribosylamino)methylideneamino)imidazole-4-carboxamide isomerase (EC 5.3.1.16), encoded by WP_030281672.1.
- L-Glutamine + 5-[(5-phospho-1-deoxyribulos-1-ylamino)methylideneamino]-1-(5-phosphoribosyl)imidazole-4-carboxamide → 5-Amino-1-(5-Phospho-D-ribosyl)imidazole-4-carboxamide + D-erythro-1-(Imidazol-4-yl)glycerol 3-phosphate + L-Glutamate + H+ in the cytosol. Imidazole-glycerol-3-phosphate synthase (EC 4.1.3.-), encoded by WP_030281668.1.
- D-erythro-1-(Imidazol-4-yl)glycerol 3-phosphate → H2O + 3-(Imidazol-4-yl)-2-oxopropyl phosphate in the cytosol. Imidazoleglycerol-phosphate dehydratase (EC 4.2.1.19), encoded by WP_030281675.1.
- L-Glutamate + 3-(Imidazol-4-yl)-2-oxopropyl phosphate → 2-Oxoglutarate + L-Histidinol phosphate in the cytosol. Histidinol-phosphate transaminase (EC 2.6.1.9), encoded by WP_030281676.1 or WP_030289104.1 or WP_051739540.1.
- H2O + L-Histidinol phosphate → L-Histidinol + Phosphate in the cytosol. Histidinol-phosphatase (EC 3.1.3.15), encoded by WP_030280919.1.
- H2O + L-Histidinol + 2 NAD+ → 3 H+ + L-Histidine + 2 NADH in the cytosol. Histidinol dehydrogenase (EC 1.1.1.23), encoded by WP_030281677.1.
- L-Histidine → Ammonium + Urocanate in the cytosol. Histidase r (EC 4.3.1.3), encoded by WP_030280117.1 or WP_078654052.1.
- H2O + Urocanate → 4-Imidazolone-5-propanoate in the cytosol. Urocanase (EC 4.2.1.49), encoded by WP_030280108.1.
- H2O + 4-Imidazolone-5-propanoate → H+ + N-Formimidoyl-L-glutamate in the cytosol. Imidazolonepropionase (EC 3.5.2.7), encoded by WP_030282212.1.
- H+ + H2O + N-Formimidoyl-L-glutamate → L-Glutamate + Formamide in the cytosol. Formimidoylglutamase (EC 3.5.3.8), encoded by WP_030280092.1.

Subsystem: Histidine metabolism